EMBL GEMs Pisciglobus halotolerans DSM 27630: Pyrimidine metabolism
Organism: Pisciglobus halotolerans DSM 27630
4 reactions and 3 genes.
The model file names no subsystems; reactions are grouped by the subsystem or pathway that their identifiers have in BiGG, VMH, KEGG or MetaCyc, so a group may be only a fragment of its pathway.

1. DCMP deaminase (DCMPDA), EC 3.5.4.12
   DCMP + H+ + H2O <=> DUMP + Ammonium  (cytosol)
   Genes: WP_047390149.1

2. Pyrimidine-nucleoside phosphorylase (cytosine) (PYNP1), EC 2.4.2.2
   Cytosine + Alpha-D-Ribose 1-phosphate => Cytidine + Phosphate  (cytosol)
   Genes: WP_092091141.1

3. ITP:cytidine 5'-phosphotransferase (ITCY), EC 2.7.1.48
   Cytidine + ITP => CMP + H+ + IDP  (cytosol)
   Genes: WP_047390124.1

4. Uridine kinase (ITP:Uridine) (URIK3), EC 2.7.1.48
   ITP + Uridine => H+ + IDP + UMP  (cytosol)
   Genes: WP_047390124.1

Genes: WP_047390149.1, WP_047390124.1, WP_092091141.1